IMP biosynthesis via de novo pathway in Brevibacterium luteolum

Class: Purine metabolism. Proteins placed by automatic annotation (unreviewed entries).

Sub-pathway: IMP from 5-formamido-1-(5-phospho-D-ribosyl)imidazole-4-carboxamide
Step 1 of 1: IMP cyclohydrolase (EC 3.5.4.10); phosphoribosylaminoimidazolecarboxamide formyltransferase (EC 2.1.2.3). Genes: purH (CJ198_13585, A0A2N6PEA9)
  IMP + H2O = 5-formamido-1-(5-phospho-D-ribosyl)imidazole-4-carboxamide [RHEA:18445]
  (6R)-10-formyltetrahydrofolate + 5-amino-1-(5-phospho-beta-D-ribosyl)imidazole-4-carboxamide = 5-formamido-1-(5-phospho-D-ribosyl)imidazole-4-carboxamide + (6S)-5,6,7,8-tetrahydrofolate [RHEA:22192]

Sub-pathway: N(1)-(5-phospho-D-ribosyl)glycinamide from 5-phospho-alpha-D-ribose 1-diphosphate
Step 1 of 2: amidophosphoribosyltransferase (EC 2.4.2.14). Genes: purF (CJ198_08030, A0A2N6PI13)
  5-phospho-beta-D-ribosylamine + L-glutamate + diphosphate = 5-phospho-alpha-D-ribose 1-diphosphate + L-glutamine + H2O [RHEA:14905]
Step 2 of 2: phosphoribosylamine--glycine ligase (EC 6.3.4.13). Genes: purD (CJ198_08070, A0A2N6PHZ8)
  5-phospho-beta-D-ribosylamine + glycine + ATP = N(1)-(5-phospho-beta-D-ribosyl)glycinamide + ADP + phosphate + H(+) [RHEA:17453]

Sub-pathway: N(2)-formyl-N(1)-(5-phospho-D-ribosyl)glycinamide from N(1)-(5-phospho-D-ribosyl)glycinamide (10-formyl THF route)
Step 1 of 1: phosphoribosylglycinamide formyltransferase 1 (EC 2.1.2.2). Genes: purN (CJ198_13590, A0A2N6PEA4)
  N(1)-(5-phospho-beta-D-ribosyl)glycinamide + (6R)-10-formyltetrahydrofolate = N(2)-formyl-N(1)-(5-phospho-beta-D-ribosyl)glycinamide + (6S)-5,6,7,8-tetrahydrofolate + H(+) [RHEA:15053]

Sub-pathway: 5-amino-1-(5-phospho-D-ribosyl)imidazole from N(2)-formyl-N(1)-(5-phospho-D-ribosyl)glycinamide
Step 1 of 2: phosphoribosylformylglycinamidine synthase (EC 6.3.5.3). Genes: purL (CJ198_08130, A0A2N6PHZ5), purS (CJ198_08085, A0A2N6PI24)
  N(2)-formyl-N(1)-(5-phospho-beta-D-ribosyl)glycinamide + L-glutamine + ATP + H2O = 2-formamido-N(1)-(5-O-phospho-beta-D-ribosyl)acetamidine + L-glutamate + ADP + phosphate + H(+) [RHEA:17129]
Step 1 of 2: phosphoribosylformylglycinamidine synthase (EC 6.3.5.3); glutaminase (EC 3.5.1.2). Genes: purQ (CJ198_08090, A0A2N6PI64)
  N(2)-formyl-N(1)-(5-phospho-beta-D-ribosyl)glycinamide + L-glutamine + ATP + H2O = 2-formamido-N(1)-(5-O-phospho-beta-D-ribosyl)acetamidine + L-glutamate + ADP + phosphate + H(+) [RHEA:17129]
  L-glutamine + H2O = L-glutamate + NH4(+) [RHEA:15889]
Step 2 of 2: phosphoribosylformylglycinamidine cyclo-ligase (EC 6.3.3.1). Genes: purM (CJ198_08025, A0A2N6PHZ4)
  2-formamido-N(1)-(5-O-phospho-beta-D-ribosyl)acetamidine + ATP = 5-amino-1-(5-phospho-beta-D-ribosyl)imidazole + ADP + phosphate + H(+) [RHEA:23032]

Sub-pathway: 5-amino-1-(5-phospho-D-ribosyl)imidazole-4-carboxylate from 5-amino-1-(5-phospho-D-ribosyl)imidazole (N5-CAIR route)
Step 1 of 2: 5-(carboxyamino)imidazole ribonucleotide synthase (EC 6.3.4.18). Genes: purK (CJ198_11965, A0A2N6PEZ7)
  5-amino-1-(5-phospho-beta-D-ribosyl)imidazole + hydrogencarbonate + ATP = 5-carboxyamino-1-(5-phospho-D-ribosyl)imidazole + ADP + phosphate + 2 H(+) [RHEA:19317]
Step 2 of 2: 5-(carboxyamino)imidazole ribonucleotide mutase (EC 5.4.99.18). Genes: purE (CJ198_11970, A0A2N6PEZ8)
  5-carboxyamino-1-(5-phospho-D-ribosyl)imidazole + H(+) = 5-amino-1-(5-phospho-D-ribosyl)imidazole-4-carboxylate [RHEA:13193]

Sub-pathway: 5-amino-1-(5-phospho-D-ribosyl)imidazole-4-carboxamide from 5-amino-1-(5-phospho-D-ribosyl)imidazole-4-carboxylate
Step 1 of 2: phosphoribosylaminoimidazolesuccinocarboxamide synthase (EC 6.3.2.6). Genes: purC (CJ198_08075, A0A2N6PHY5)
  5-amino-1-(5-phospho-D-ribosyl)imidazole-4-carboxylate + L-aspartate + ATP = (2S)-2-[5-amino-1-(5-phospho-beta-D-ribosyl)imidazole-4-carboxamido]succinate + ADP + phosphate + 2 H(+) [RHEA:22628]

Sub-pathway: formate from 10-formyl-5,6,7,8-tetrahydrofolate
Step 1 of 1: formyltetrahydrofolate deformylase (EC 3.5.1.10). Genes: purU (CJ198_05570, A0A2N6PJC7)
  (6R)-10-formyltetrahydrofolate + H2O = (6S)-5,6,7,8-tetrahydrofolate + formate + H(+) [RHEA:19833]
